# Photosynthesis > photorespiration > aminotransferase activities

Organism: Erigeron canadensis
Source: MapMan bin assignment (PLAZA 5.0)

Photosynthesis > photorespiration > aminotransferase activities > glutamate-glyoxylate transaminase (2):
- ECA233G5725
- ECA234G3109

Photosynthesis > photorespiration > aminotransferase activities > serine-glyoxylate transaminase (1):
- ECA233G2606

Identifier: 1.3.3
Parent bin: Photosynthesis > photorespiration
Child terms with annotated genes: Photosynthesis > photorespiration > aminotransferase activities > glutamate-glyoxylate transaminase (2); Photosynthesis > photorespiration > aminotransferase activities > serine-glyoxylate transaminase (1)
